Menaquinone biosynthesis in Croceibacter atlanticus HTCC2559

Genome GCF_000196315.1 (Bacteroidota); 7 of 12 orthologous groups present.

- MenF, Isochorismate synthase (COG1169; EC 5.4.4.2): CA2559_RS09815 (WP_013187725.1, 366 aa)
  chorismate = isochorismate
- MenD, 2-succinyl-5-enolpyruvyl-6-hydroxy-3-cyclohexene-1-carboxylate synthase (COG1165; EC 2.2.1.9): CA2559_RS10990 (WP_013187963.1, 577 aa)
  isochorismate + 2-oxoglutarate + H(+) = 5-enolpyruvoyl-6-hydroxy-2-succinyl-cyclohex-3-ene-1-carboxylate + CO2
- MenH, 2-succinyl-6-hydroxy-2,4-cyclohexadiene-1-carboxylate synthase (COG0596; EC 4.2.99.20): CA2559_RS01580 (WP_013186079.1, 288 aa), CA2559_RS02200 (WP_013186203.1, 285 aa), CA2559_RS04365 (WP_013186634.1, 253 aa), CA2559_RS04415 (WP_013186644.1, 263 aa), CA2559_RS06570 (WP_013187070.1, 254 aa), CA2559_RS09235 (WP_013187613.1, 331 aa), CA2559_RS12310 (WP_013188235.1, 306 aa), CA2559_RS12785 (WP_013188331.1, 276 aa)
  5-enolpyruvoyl-6-hydroxy-2-succinyl-cyclohex-3-ene-1-carboxylate = (1R,6R)-6-hydroxy-2-succinyl-cyclohexa-2,4-diene-1-carboxylate + pyruvate
- MenE/FadK, O-succinylbenzoic acid-CoA ligase (COG0318; EC 6.2.1.26): CA2559_RS08220 (WP_013187406.1, 368 aa)
  2-succinylbenzoate + ATP + CoA = 2-succinylbenzoyl-CoA + AMP + diphosphate
- MenB, 1,4-dihydroxy-2-naphthoyl-CoA synthase (COG0447; EC 4.1.3.36): CA2559_RS10425 (WP_013187850.1, 278 aa)
  2-succinylbenzoyl-CoA + H(+) = 1,4-dihydroxy-2-naphthoyl-CoA + H2O
- FadM, 1,4-dihydroxy-2-naphthoyl-CoA hydrolase (COG0824; EC 3.1.2.28): CA2559_RS01715 (WP_013186106.1, 137 aa), CA2559_RS02195 (WP_013186202.1, 158 aa), CA2559_RS03765 (WP_013186515.1, 129 aa), CA2559_RS03900 (WP_041241105.1, 148 aa), CA2559_RS12565 (WP_013188286.1, 133 aa)
  1,4-dihydroxy-2-naphthoyl-CoA + H2O = 1,4-dihydroxy-2-naphthoate + CoA + H(+)
- MenA, 1,4-dihydroxy-2-naphthoate polyprenyltransferase (COG1575; EC 2.5.1.74): CA2559_RS11140 (WP_013187994.1, 310 aa)
  an all-trans-polyprenyl diphosphate + 1,4-dihydroxy-2-naphthoate + H(+) = a 2-demethylmenaquinol + CO2 + diphosphate
Not found in this genome: MenC (COG1441), MqnA (COG1427), Add (COG1816), MtnN (COG0775), MqnD (COG2107)
